S-adenosyl-L-methionine biosynthesis in Marinobacter pelagius

Class: Amino-acid biosynthesis. Proteins placed by automatic annotation (unreviewed entries).

Sub-pathway: S-adenosyl-L-methionine from L-methionine
Step 1 of 1: methionine adenosyltransferase (EC 2.5.1.6). Genes: metK (SAMN04487961_1785, A0A1I4V9G9)
  L-methionine + ATP + H2O = S-adenosyl-L-methionine + phosphate + diphosphate [RHEA:21080]
